ABC transporters - Virgibacillus pantothenticus
KEGG pathway vpt02010
Organism: Virgibacillus pantothenticus (Prokaryotes > Bacteria > Bacilli > Virgibacillus)
The steps and any description are KEGG's general ones. This genome's genes are matched to them by orthology.
Class: Environmental Information Processing > Membrane transport

## Interactions and regulation (reference wiring, genes placed by orthology)
Orthophosphate is linked to the complex of KBP50_20630 [pstB] + pstA + pstC + KBP50_20615 [pstS] (relation type not given).
Orthophosphoric monoester is linked to the complex of phnC + phnE/KBP50_20980 [phnE]/KBP50_20985 [phnE] + KBP50_12545 [phnD]/KBP50_18990 [phnD]/KBP50_20995 [phnD] (relation type not given).
Teichoic acid is linked to the complex of tagH + KBP50_19425 [tagG] (relation type not given).
Molybdate is linked to the complex of modB + modA (relation type not given).
L-Cystine is linked to the complex of KBP50_03365 [tcyB] + KBP50_03360 [tcyA] (relation type not given).
L-Arginine/L-Lysine/L-Histidine is linked to the complex of KBP50_15290 [artP] + KBP50_15285 [artQ] + KBP50_15280 [artR] (relation type not given).
Maltose/Maltodextrin is linked to ugpC/KBP50_21060 [msmX] (relation type not given).
Betaine/Choline/L-Proline is linked to the complex of KBP50_04800 [proV] + KBP50_04805 [proW] + KBP50_04810 [proX]/KBP50_04815 [proX]/KBP50_18410 [proX] (relation type not given).
Betaine/Choline/L-Proline is linked to the complex of KBP50_09155 [opuA]/KBP50_21250 [opuA] + KBP50_21255 [opuBD]/KBP50_21265 [opuBD] + KBP50_09150 [opuC]/KBP50_21260 [opuC] (relation type not given).
Galactose oligosaccharide/Cyclomaltodextrin/Maltodextrin is linked to the complex of ugpC/KBP50_21060 [msmX] + KBP50_12450 [ganQ] + KBP50_12455 [ganP] + KBP50_12460 [cycB] (relation type not given).
L-Valine/L-Leucine/L-Isoleucine is linked to KBP50_17670 [livK] (relation type not given).
Melibiose/Raffinose/Isomaltotriose is linked to the complex of ugpC/KBP50_21060 [msmX] + KBP50_02740 [msmG] + KBP50_02745 [msmF] + KBP50_02750 [msmE] (relation type not given).
Mannitol/D-Sorbitol is linked to ugpC/KBP50_21060 [msmX] (relation type not given).
D-Methionine is linked to the complex of KBP50_00090 [metN]/KBP50_11545 [metN] + KBP50_00095 [metI]/KBP50_11540 [metI] + KBP50_00100 [metQ]/KBP50_11535 [metQ] (relation type not given).
Sucrose/Maltose/alpha,alpha-Trehalose is linked to ugpC/KBP50_21060 [msmX] (relation type not given).
Oligopeptide is linked to KBP50_13365 [oppF] (relation type not given).
Dipeptide is linked to the complex of KBP50_19730 [dppD] + KBP50_19735 [dppC] + KBP50_19740 [dppB1] + KBP50_19725 [dppE] (relation type not given).
N-Acetyl-D-glucosamine is linked to the complex of KBP50_13190 [ngcG] + KBP50_13195 [ngcF] + KBP50_13200 [ngcE] (relation type not given).
Cellobiose is linked to ugpC/KBP50_21060 [msmX] (relation type not given).
Chitobiose is linked to the complex of KBP50_12375 [chiG] + KBP50_12380 [chiF] + KBP50_12385 [chiE] (relation type not given).
alpha-1,5-L-Arabinobiose/alpha-1,5-L-Arabinotriose/alpha-1,5-L-Arabinotetraose is linked to ugpC/KBP50_21060 [msmX] (relation type not given).
Chitobiose is linked to ugpC/KBP50_21060 [msmX] (relation type not given).
Manganese is linked to the complex of KBP50_21365 [mntA] + KBP50_21360 [mntB] + KBP50_21355 [mntC] (relation type not given).
D-Glucose/D-Mannose is linked to ugpC/KBP50_21060 [msmX] (relation type not given).
Adenosine/Inosine/Uridine is linked to the complex of KBP50_09480 [bmpA] + KBP50_09465 [nupC] + KBP50_09475 [nupA] + KBP50_09470 [nupB] (relation type not given).
Zinc cation is linked to the complex of KBP50_11600 [znuC] + KBP50_11605 [znuB] + KBP50_11595 [znuA] (relation type not given).
Zinc cation/Manganese/Fe2+ is linked to the complex of KBP50_20920 [troB] + KBP50_20930 [troD] + KBP50_20925 [troC] + KBP50_20915 [troA] (relation type not given).
AI-2/D-Ribose/D-Xylose is linked to the complex of KBP50_18510 [rbsA] + rbsC + rbsB (relation type not given).
Biotin is linked to KBP50_05620 [bioY]/KBP50_15180 [bioY] (relation type not given).
Biotin is linked to the complex of KBP50_01045 [ecfT]/KBP50_02820 [ecfT] + KBP50_01035 [ecfA1] + KBP50_05620 [bioY]/KBP50_15180 [bioY] + KBP50_01040 [ecfA2] (relation type not given).
sn-Glycerol 3-phosphate is linked to the complex of KBP50_11045 [ugpC] + KBP50_11035 [ugpE] + KBP50_11040 [ugpA] + KBP50_11030 [ugpB] (relation type not given).

## Genes
modA (KBP50_02435): molybdate ABC transporter substrate-binding protein [K02020]
modA (KBP50_21825): molybdate ABC transporter substrate-binding protein [K02020]
modB (KBP50_02440): molybdate ABC transporter permease subunit [K02018]
KBP50_04810: glycine betaine ABC transporter substrate-binding protein [K02002]
KBP50_04815: glycine/betaine ABC transporter [K02002]
KBP50_18410: glycine betaine ABC transporter substrate-binding protein [K02002]
KBP50_04805: proline/glycine betaine ABC transporter permease [K02001]
KBP50_04800: glycine betaine/L-proline ABC transporter ATP-binding protein [K02000; EC 7.6.2.9]
KBP50_09150: ABC transporter permease/substrate-binding protein [K05845]
KBP50_21260: osmoprotectant ABC transporter substrate-binding protein [K05845]
KBP50_21255: ABC transporter permease [K05846]
KBP50_21265: ABC transporter permease [K05846]
KBP50_09155: ABC transporter ATP-binding protein [K05847; EC 7.6.2.9]
KBP50_21250: betaine/proline/choline family ABC transporter ATP-binding protein [K05847; EC 7.6.2.9]
ugpC (KBP50_04665): sn-glycerol-3-phosphate ABC transporter ATP-binding protein UgpC [K10112; EC 7.5.2.-]
KBP50_21060: ABC transporter ATP-binding protein [K10112; EC 7.5.2.-]
KBP50_12460: extracellular solute-binding protein [K15770]
KBP50_12455: sugar ABC transporter permease [K15771]
KBP50_12450: sugar ABC transporter permease [K15772]
KBP50_02750: carbohydrate ABC transporter substrate-binding protein [K10117]
KBP50_02745: sugar ABC transporter permease [K10118]
KBP50_02740: carbohydrate ABC transporter permease [K10119]
KBP50_13200: carbohydrate ABC transporter substrate-binding protein [K10200]
KBP50_13195: sugar ABC transporter permease [K10201]
KBP50_13190: carbohydrate ABC transporter permease [K10202]
KBP50_12385: ABC transporter substrate-binding protein [K17244]
KBP50_12380: sugar ABC transporter permease [K17245]
KBP50_12375: carbohydrate ABC transporter permease [K17246]
KBP50_09480: BMP family protein [K07335]
KBP50_09470: ABC transporter permease [K23535]
KBP50_09465: ABC transporter permease [K23536]
KBP50_09475: ABC transporter ATP-binding protein [K23537]
rbsB (KBP50_18500): ribose ABC transporter substrate-binding protein RbsB [K10439]
rbsC (KBP50_18505): ribose ABC transporter permease [K10440]
KBP50_18510: sugar ABC transporter ATP-binding protein [K10441; EC 7.5.2.7]
rbsD (KBP50_18515): D-ribose pyranase [K06726; EC 5.4.99.62]
KBP50_11030: ABC transporter substrate-binding protein [K05813]
KBP50_11040: sugar ABC transporter permease [K05814]
KBP50_11035: carbohydrate ABC transporter permease [K05815]
KBP50_11045: ABC transporter ATP-binding protein [K05816; EC 7.6.2.10]
KBP50_20615: PstS family phosphate ABC transporter substrate-binding protein [K02040]
pstC (KBP50_20620): phosphate ABC transporter permease subunit PstC [K02037]
pstA (KBP50_20625): phosphate ABC transporter permease PstA [K02038]
KBP50_20630: phosphate ABC transporter ATP-binding protein [K02036; EC 7.3.2.1]
KBP50_12545: phosphate/phosphite/phosphonate ABC transporter substrate-binding protein [K02044]
KBP50_18990: phosphate/phosphite/phosphonate ABC transporter substrate-binding protein [K02044]
KBP50_20995: PhnD/SsuA/transferrin family substrate-binding protein [K02044]
phnE (KBP50_12530): phosphonate ABC transporter, permease protein PhnE [K02042]
phnE (KBP50_12535): phosphonate ABC transporter, permease protein PhnE [K02042]
phnE (KBP50_19000): phosphonate ABC transporter, permease protein PhnE [K02042]
phnE (KBP50_19005): phosphonate ABC transporter, permease protein PhnE [K02042]
KBP50_20980: ABC transporter permease subunit [K02042]
KBP50_20985: phosphate/phosphonate ABC transporter permease [K02042]
phnC (KBP50_12540): phosphonate ABC transporter ATP-binding protein [K02041; EC 7.3.2.2]
phnC (KBP50_18995): phosphonate ABC transporter ATP-binding protein [K02041; EC 7.3.2.2]
phnC (KBP50_20990): phosphonate ABC transporter ATP-binding protein [K02041; EC 7.3.2.2]
KBP50_03360: transporter substrate-binding domain-containing protein [K02424]
KBP50_03365: amino acid ABC transporter permease [K10009]
KBP50_15290: transporter substrate-binding domain-containing protein [K23059]
KBP50_15285: amino acid ABC transporter permease [K17077]
KBP50_15280: amino acid ABC transporter ATP-binding protein [K23060; EC 7.4.2.1]
KBP50_17670: ABC transporter substrate-binding protein [K01999]
KBP50_00100: MetQ/NlpA family ABC transporter substrate-binding protein [K02073]
KBP50_11535: MetQ/NlpA family ABC transporter substrate-binding protein [K02073]
KBP50_00095: ABC transporter permease [K02072]
KBP50_11540: ABC transporter permease [K02072]
KBP50_00090: methionine ABC transporter ATP-binding protein [K02071]
KBP50_11545: methionine ABC transporter ATP-binding protein [K02071]
KBP50_13365: ABC transporter ATP-binding protein [K10823]
KBP50_19725: peptide ABC transporter substrate-binding protein [K16199]
KBP50_19740: ABC transporter permease [K16200]
KBP50_19735: ABC transporter permease [K16201]
KBP50_19730: ABC transporter ATP-binding protein [K16202]
KBP50_21355: zinc ABC transporter substrate-binding protein [K19975]
KBP50_21360: metal ABC transporter permease [K19976]
KBP50_21365: metal ABC transporter ATP-binding protein [K19973; EC 7.2.2.5]
KBP50_11595: zinc ABC transporter substrate-binding protein [K09815]
KBP50_11605: metal ABC transporter permease [K09816]
KBP50_11600: metal ABC transporter ATP-binding protein [K09817; EC 7.2.2.20]
KBP50_20915: zinc ABC transporter substrate-binding protein [K11707]
KBP50_20925: metal ABC transporter permease [K11708]
KBP50_20930: metal ABC transporter permease [K11709]
KBP50_20920: metal ABC transporter ATP-binding protein [K11710; EC 7.2.2.5]
KBP50_05620: biotin transporter BioY [K03523]
KBP50_15180: biotin transporter BioY [K03523]
KBP50_01045: energy-coupling factor transporter transmembrane protein EcfT [K16785]
KBP50_02820: energy-coupling factor transporter transmembrane protein EcfT [K16785]
KBP50_01035: energy-coupling factor ABC transporter ATP-binding protein [K16786; EC 7.-.-.-]
KBP50_01040: energy-coupling factor ABC transporter ATP-binding protein [K16787; EC 7.-.-.-]
KBP50_19425: ABC transporter permease [K09692]
tagH (KBP50_19420): teichoic acids export ABC transporter ATP-binding subunit TagH [K09693; EC 7.5.2.4]
KBP50_17365: lantibiotic immunity ABC transporter MutE/EpiE family permease subunit [K20491]
KBP50_17360: hypothetical protein [K20492]
KBP50_17370: lantibiotic protection ABC transporter ATP-binding subunit [K20490]
ftsX (KBP50_12040): permease-like cell division protein FtsX [K09811]
ftsE (KBP50_12045): cell division ATP-binding protein FtsE [K09812]
KBP50_04565: ATP-binding cassette domain-containing protein [K18889]
KBP50_10540: ABC transporter ATP-binding protein [K18889]
KBP50_04570: ABC transporter ATP-binding protein [K18890]
KBP50_10535: ABC transporter ATP-binding protein [K18890]
KBP50_16310: ABC transporter ATP-binding protein [K18104; EC 7.6.2.2]
KBP50_05280: ABC transporter ATP-binding protein [K18887]
KBP50_05275: ABC transporter ATP-binding protein [K18888]
cydC (KBP50_03925): thiol reductant ABC exporter subunit CydC [K16012]
cydC (KBP50_16345): thiol reductant ABC exporter subunit CydC [K16012]
cydD (KBP50_03930): thiol reductant ABC exporter subunit CydD [K16013]
cydD (KBP50_16350): thiol reductant ABC exporter subunit CydD [K16013]
abc-f (KBP50_16235): ABC-F type ribosomal protection protein [K18231]
